# Protein homeostasis > ubiquitin-proteasome system > ubiquitin-fold protein deconjugation > RUB deconjugation > deneddylase activities > hydrolase (UCH1/2)

Organism: Glycine max
Source: MapMan bin assignment (PLAZA 5.0)

Genes assigned to this bin (2):
- LOC100792356 (ubiquitin carboxyl-terminal hydrolase 2)
- LOC100802014 (ubiquitin carboxyl-terminal hydrolase 2)

Identifier: 19.2.3.3.2.1
Parent bin: Protein homeostasis > ubiquitin-proteasome system > ubiquitin-fold protein deconjugation > RUB deconjugation > deneddylase activities
